MapMan bin: Lipid metabolism > glycerolipid biosynthesis > phosphatidylethanolamine > mitochondrial phosphatidylserine decarboxylation pathway > membrane juxtaposition-dependent route > MICOS complex > component Mic60
Species: Helianthus annuus
Database: MapMan bin assignment (PLAZA 5.0)
Identifier: 5.2.4.3.2.1.1
Parent bin: Lipid metabolism > glycerolipid biosynthesis > phosphatidylethanolamine > mitochondrial phosphatidylserine decarboxylation pathway > membrane juxtaposition-dependent route > MICOS complex

Genes assigned to this bin (1):
- HanXRQChr02g0041141
